Organism: Oropetium thomaeum
Source: OthomaeumCyc enzyme list, placed on PMN pathways by enzyme name (computationally predicted pathway/genome database)

Reactions in order:
1. 5-phospho-α-D-ribose 1-diphosphate + uracil => diphosphate + UMP (EC 2.4.2.9)
   enzyme: uracil phosphoribosyltransferase, encoded by Oropetium_20150105_08799, Oropetium_20150105_24249, Oropetium_20150105_25577, Oropetium_20150105_14697, Oropetium_20150105_14698, Oropetium_20150105_04908

Genes (6): Oropetium_20150105_08799, Oropetium_20150105_24249, Oropetium_20150105_25577, Oropetium_20150105_14697, Oropetium_20150105_14698, Oropetium_20150105_04908

The pathway described above is: pyrimidine nucleobases salvage I

Identifier: PWY-7183
Synonyms: uracil salvage
Pathway class: Pyrimidine Nucleotide Salvage
Part of: superpathway of pyrimidine ribonucleosides salvage; superpathway of pyrimidine nucleobases salvage
Linked pathways: UMP -> UTP and CTP de novo biosynthesis
Evidence in the reference record: experimental

Summary (from the reference record of this pathway):
General Background The essential ribonucleoside triphosphates (UTP and CTP) can be synthesized either de novo (see superpathway of pyrimidine ribonucleotides de novo biosynthesis) or by utilizing free pyrimidine bases (uracil and cytosine) or their nucleosides (uridine and cytidine) by importing them from the environment. Both free bases and nucleosides can be imported into the cell by specialized transporters [PMID 8982282, 22616996, 22857534]. On the other hand, nucleotides (which are phosphorylated) can not be imported due to their negative charge, and thus can not be salvaged from the environment. Salvage is very important for many types of organisms and cells. Studies with the plant Arabidopsis thaliana showed that uracil salvage is necessary for early development [PMID 19563437] and that uridine salvage plays a crucial role in photoassimilate allocation and partioning [PMID 21828290]. The inability to salvage uracil caused a light-dependent dramatic pale-green to albino phenotype, dwarfism and the inability to produce viable progeny in loss-of-function mutants [PMID 19563437]. In mammals it is generally accepted that only the liver and kidney maintain de novo pyrimidine and purine synthesis, and supply other tissues and organs, including the brain, with pyrimidine nucleosides (mainly uridine) and purine nucleosides and bases for nucleotide synthesis [PMID 11782482, 15772079, 16769123]. Any of the pyrimidine bases and pyrimidine nucleosides can in theory serve as a total source of pyrimidine for ribonucleoside triphosphates biosynthesis (and subsequently for deoxyribonucleoside triphosphates synthesis). It is well documented that yeast prefer to salvage nucleobases, while animals prefer the salvage of nucleosides. About This Pathway The key enzyme in the salvage of the pyrimidine nucleobase uracil is uracil phosphoribosyltransferase (UPRT) (EC 2.4.2.9), which transfers a phosphoribosyl group from 5-phospho-α-D-ribose 1-diphosphate (PRPP) to uracil, generating UMP in a single step. The enzyme is found in archaea, bacteria, lower eukaryotes and plants [PMID 16660311, 216696, 2189783, 8856065, 11773618, 14658380]. This pathway was shown to be the major route for uracil salvage in potato tubers [PMID 12244448]. Mammals lack the enzyme, and thereby are unable to perform the one-step salvage of uracil [PMID 15685165] and are limited to recycling pyrimidine nucleosides via uridine kinases (see pyrimidine ribonucleosides salvage I). Some archaea, bacteria and lower eukaryotes that possess the enzyme cytosine deaminase (EC 3.5.4.1) are also able to salvage exogenously supplied cytosine by converting it to uracil (see pyrimidine nucleobases salvage II).
